L-serine biosynthesis in Christiangramia aestuarii

Class: Amino-acid biosynthesis. Proteins placed by automatic annotation (unreviewed entries).

Sub-pathway: L-serine from 3-phospho-D-glycerate
Step 1 of 3: phosphoglycerate dehydrogenase (EC 1.1.1.95); 2-oxoglutarate reductase (EC 1.1.1.399). Genes: serA (FLP08_13535, A0A7K1LSK4)
  (2R)-3-phosphoglycerate + NAD(+) = 3-phosphooxypyruvate + NADH + H(+) [RHEA:12641]
  (R)-2-hydroxyglutarate + NAD(+) = 2-oxoglutarate + NADH + H(+) [RHEA:49612]
Step 2 of 3: phosphoserine transaminase (EC 2.6.1.52). Genes: serC (FLP08_08860, A0A7K1LPF9)
  O-phospho-L-serine + 2-oxoglutarate = 3-phosphooxypyruvate + L-glutamate [RHEA:14329]
  4-(phosphooxy)-L-threonine + 2-oxoglutarate = (R)-3-hydroxy-2-oxo-4-phosphooxybutanoate + L-glutamate [RHEA:16573]
